Organism: Syntrophus aciditrophicus SB, genome GCF_000013405.1 (Thermodesulfobacteriota); 19 of 23 orthologous groups of one pathway present.

- AroGA, 3-deoxy-D-arabino-heptulosonate 7-phosphate (DAHP) synthase (COG2876; EC 2.5.1.54): SYN_RS08685 (WP_041585571.1, 342 aa), SYN_RS14590 (WP_049750014.1, 274 aa)
  D-erythrose 4-phosphate + phosphoenolpyruvate + H2O = 7-phospho-2-dehydro-3-deoxy-D-arabino-heptonate + phosphate
- AroG1, 3-deoxy-D-arabino-heptulosonate 7-phosphate (DAHP) synthase (COG0722; EC 2.5.1.54): SYN_RS02820 (WP_308733031.1, 398 aa)
  D-erythrose 4-phosphate + phosphoenolpyruvate + H2O = 7-phospho-2-dehydro-3-deoxy-D-arabino-heptonate + phosphate
- AroB, 3-dehydroquinate synthetase (COG0337; EC 4.2.3.4): SYN_RS08680 (WP_011417718.1, 364 aa)
  7-phospho-2-dehydro-3-deoxy-D-arabino-heptonate = 3-dehydroquinate + phosphate
- AroD, 3-dehydroquinate dehydratase (COG0710; EC 4.2.1.10): SYN_RS08675 (WP_011417717.1, 372 aa)
  3-dehydroquinate = 3-dehydroshikimate + H2O
- AroE, Shikimate 5-dehydrogenase (COG0169; EC 1.1.1.25): SYN_RS08670 (WP_011417716.1, 292 aa)
  shikimate + NADP(+) = 3-dehydroshikimate + NADPH + H(+)
- AroK, Shikimate kinase (COG0703; EC 2.7.1.71): SYN_RS08660 (WP_011417714.1, 195 aa)
  shikimate + ATP = 3-phosphoshikimate + ADP + H(+)
- AroA, 5-enolpyruvylshikimate-3-phosphate synthase (COG0128; EC 2.5.1.19): SYN_RS08665 (WP_041584916.1, 419 aa)
  3-phosphoshikimate + phosphoenolpyruvate = 5-O-(1-carboxyvinyl)-3-phosphoshikimate + phosphate
- AroC, Chorismate synthase (COG0082; EC 4.2.3.5): SYN_RS08655 (WP_011417713.1, 354 aa)
  5-O-(1-carboxyvinyl)-3-phosphoshikimate = chorismate + phosphate
- PheA, Chorismate mutase (COG1605; EC 5.4.99.5): SYN_RS08675 (WP_011417717.1, 372 aa), SYN_RS14585 (WP_011419002.1, 354 aa)
  chorismate = prephenate
- PheA2, Prephenate dehydratase (COG0077; EC 4.2.1.51): SYN_RS14585 (WP_011419002.1, 354 aa)
  prephenate + H(+) = 3-phenylpyruvate + CO2 + H2O
- TyrA, Prephenate dehydrogenase (COG0287; EC 1.3.1.12): SYN_RS08650 (WP_011417712.1, 270 aa)
  prephenate + NAD(+) = 3-(4-hydroxyphenyl)pyruvate + CO2 + NADH
- TrpE, Anthranilate/para-aminobenzoate synthases component I (COG0147): SYN_RS08720 (WP_011417726.1, 494 aa)
- PabA, Anthranilate/para-aminobenzoate synthase component II (glutamine amidotransferase) (COG0512): SYN_RS08715 (WP_011417725.1, 208 aa)
- TrpD, Anthranilate phosphoribosyltransferase glycosyltransferase domain (COG0547; EC 2.4.2.18): SYN_RS02090 (WP_011416350.1, 448 aa), SYN_RS08710 (WP_041584917.1, 336 aa)
  N-(5-phospho-beta-D-ribosyl)anthranilate + diphosphate = 5-phospho-alpha-D-ribose 1-diphosphate + anthranilate
- TrpF, Phosphoribosylanthranilate isomerase (COG0135; EC 5.3.1.24): SYN_RS02100 (WP_158302892.1, 246 aa), SYN_RS04200 (WP_202943586.1, 224 aa), SYN_RS08700 (WP_011417722.1, 230 aa)
  N-(5-phospho-beta-D-ribosyl)anthranilate = 1-(2-carboxyphenylamino)-1-deoxy-D-ribulose 5-phosphate
- TrpC, Indole-3-glycerol phosphate synthase (COG0134; EC 4.1.1.48): SYN_RS02095 (WP_011416351.1, 245 aa), SYN_RS08705 (WP_041585573.1, 264 aa)
  1-(2-carboxyphenylamino)-1-deoxy-D-ribulose 5-phosphate + H(+) = (1S,2R)-1-C-(indol-3-yl)glycerol 3-phosphate + CO2 + H2O
- TrpA, Tryptophan synthase alpha chain (COG0159; EC 4.2.1.20): SYN_RS08690 (WP_011417720.1, 265 aa)
  (1S,2R)-1-C-(indol-3-yl)glycerol 3-phosphate + L-serine = D-glyceraldehyde 3-phosphate + L-tryptophan + H2O
- TrpB, Tryptophan synthase beta chain (COG0133; EC 4.2.1.20): SYN_RS08695 (WP_011417721.1, 397 aa)
  (1S,2R)-1-C-(indol-3-yl)glycerol 3-phosphate + L-serine = D-glyceraldehyde 3-phosphate + L-tryptophan + H2O
- TrpB2, Predicted alternative tryptophan synthase beta-subunit (paralog of TrpB) (COG1350; EC 4.2.1.20): SYN_RS08860 (WP_011417755.1, 453 aa)
  (1S,2R)-1-C-(indol-3-yl)glycerol 3-phosphate + L-serine = D-glyceraldehyde 3-phosphate + L-tryptophan + H2O
Not found in this genome: AroG2 (COG3200), AroQ (COG0757), AroK2 (COG1685), AroH (COG4401)

Pathway or system: Aromatic amino acid biosynthesis.
